Gravitropism under normal or artificial gravity environments

Organism: Hordeum vulgare
Source: Plant Reactome R-HVU-9826798; GO: gravitropism (GO:0009630)

Inferred computationally, by protein orthology, from the curated rice pathway; names of forms and residue numbers follow that pathway's proteins.

Parent pathway: Responses to stimuli: abiotic stimuli and stresses
Child pathways:
- Regulation of seed germination and coleoptile growth under submergence and normal gravity environment
- Root gravitropism
- Shoot gravitropism: development, growth, and architecture of shoot in response to gravity

Members (sub-pathways included) (129): HORVU.MOREX.r3.2HG0189730, HORVU.MOREX.r3.3HG0227780, HORVU.MOREX.r3.4HG0356750, HORVU.MOREX.r3.5HG0484640, HORVU.MOREX.r3.5HG0505590, HORVU.MOREX.r3.7HG0640950, HORVU.MOREX.r3.7HG0751650, HORVU.MOREX.r3.7HG0751660, LOC123395015, LOC123395016, LOC123395626, LOC123395676, LOC123395885, LOC123396020, LOC123396774, LOC123397138, LOC123397563, LOC123397991, LOC123398069, LOC123398070, LOC123398388, LOC123398626, LOC123398943, LOC123399479, LOC123400034, LOC123401416, LOC123401792, LOC123402226, LOC123402291, LOC123402338, LOC123402947, LOC123402982, LOC123403208, LOC123403370, LOC123403552, LOC123403904, LOC123404342, LOC123404400, LOC123404716, LOC123405779, LOC123406934, LOC123406986, LOC123407106, LOC123407122, LOC123407329, LOC123407919, LOC123408663, LOC123408752, LOC123408991, LOC123409306, LOC123409977, LOC123410003, LOC123410383, LOC123410642, LOC123410648, LOC123410679, LOC123410814, LOC123410945, LOC123412228, LOC123412483, LOC123412647, LOC123412811, LOC123412922, LOC123412924, LOC123412925, LOC123412926, LOC123412927, LOC123415825, LOC123416458, LOC123418590, LOC123420070, LOC123424245, LOC123424819, LOC123425502, LOC123426144, LOC123426304, LOC123426801, LOC123427900, LOC123428270, LOC123430073, LOC123430687, LOC123430689, LOC123431501, LOC123438203, LOC123439294, LOC123439295, LOC123440174, LOC123440243, LOC123441405, LOC123442173, LOC123442466, LOC123442873, LOC123442899, LOC123442959, LOC123443352, LOC123443393, LOC123443651, LOC123443976, LOC123444007, LOC123444346, LOC123444817, LOC123444983, LOC123444999, LOC123445736, LOC123446519, LOC123446898, LOC123446982, LOC123446987, LOC123446989, LOC123447165, LOC123447401, LOC123447463, LOC123447644, LOC123448148, LOC123448543, LOC123448689, LOC123448771, LOC123448790, LOC123448912, LOC123448947, LOC123449126, LOC123449395, LOC123449508, LOC123450947, LOC123451789, LOC123451806, LOC123451814, LOC123452988, LOC123453004
Oryza sativa Japonica Group genes: CPK13, CPK5, RBOHE, RBOHF